# SNARE interactions in vesicular transport - Kwoniella newhampshirensis
KEGG pathway kne04130
Organism: Kwoniella newhampshirensis (Eukaryotes > Fungi > Basidiomycetes > Tremellomycetes)
Genes are placed on KEGG's reference pathway by orthology. The organism may not use every step.
Class: Genetic Information Processing > Folding, sorting and degradation

## Interactions and regulation (reference wiring, genes placed by orthology)
- Key: -> activation, -| inhibition, => induced expression, =| repressed expression, --- binding, -+- dissociation, ..> indirect effect, -/- lost interaction, ... state change.
- IAR55_006428 -> IAR55_002244
- IAR55_006428 -> the complex of IAR55_005167 + IAR55_005037
- IAR55_006244 -> IAR55_005037
- IAR55_002401/IAR55_005231 -> the complex of IAR55_002844 + IAR55_001692 + IAR55_005545
- IAR55_002844 -> the complex of IAR55_003562 + IAR55_006850

## Genes
- IAR55_002244 (92179503): syntaxin 1B/2/3 [K08486]
- IAR55_005167 (92182425): syntaxin 16 [K08489]
- IAR55_005545 (92182803): syntaxin 5 [K08490]
- IAR55_006850 (92184108): syntaxin 18 [K08492]
- IAR55_005037 (92182295): vesicle transport through interaction with t-SNAREs 1 [K08493]
- IAR55_004980 (92182238): Golgi SNAP receptor complex member 1 [K08495]
- IAR55_001692 (92178951): Golgi SNAP receptor complex member 2 [K08496]
- IAR55_003562 (92180820): protein transport protein SEC20 [K08497]
- IAR55_002401 (92179660): blocked early in transport 1 [K08504]
- IAR55_005231 (92182489): blocked early in transport 1 [K08504]
- IAR55_006428 (92183686): vesicle-associated membrane protein 4 [K08513]
- IAR55_001615 (92178874): vesicle-associated membrane protein 7 [K08515]
- IAR55_006244 (92183502): synaptobrevin homolog YKT6 [K08516]
- IAR55_002844 (92180102): vesicle transport protein SEC22 [K08517]
